Fatty acid biosynthesis in Pseudonaja textilis

Class: Lipid metabolism. Proteins placed by automatic annotation (unreviewed entries).

Member: 3-hydroxyacyl-[acyl-carrier-protein] dehydratase (EC 4.2.1.59); 3-oxoacyl-[acyl-carrier-protein] reductase (EC 1.1.1.100); beta-ketoacyl-[acyl-carrier-protein] synthase I (EC 2.3.1.41); [acyl-carrier-protein] S-malonyltransferase (EC 2.3.1.39); enoyl-[acyl-carrier-protein] reductase (NADPH, Re-specific) (EC 1.3.1.39); enoyl-[acyl-carrier-protein] reductase (EC 1.3.1.104); oleoyl-[acyl-carrier-protein] hydrolase (EC 3.1.2.14); [acyl-carrier-protein] S-acetyltransferase (EC 2.3.1.38). Genes: FASN (A0A670Y7Z6)
  a (3R)-hydroxyacyl-[ACP] = a (2E)-enoyl-[ACP] + H2O [RHEA:13097]
  (3R)-hydroxydecanoyl-[ACP] = (2E)-decenoyl-[ACP] + H2O [RHEA:41860]
  a (3R)-hydroxyacyl-[ACP] + NADP(+) = a 3-oxoacyl-[ACP] + NADPH + H(+) [RHEA:17397]
  a fatty acyl-[ACP] + malonyl-[ACP] + H(+) = a 3-oxoacyl-[ACP] + holo-[ACP] + CO2 [RHEA:22836]
  holo-[ACP] + malonyl-CoA = malonyl-[ACP] + CoA [RHEA:41792]
  hexanoyl-[ACP] + malonyl-[ACP] + H(+) = 3-oxooctanoyl-[ACP] + holo-[ACP] + CO2 [RHEA:41836]
  tetradecanoyl-[ACP] + malonyl-[ACP] + H(+) = 3-oxohexadecanoyl-[ACP] + holo-[ACP] + CO2 [RHEA:41900]
  decanoyl-[ACP] + malonyl-[ACP] + H(+) = 3-oxododecanoyl-[ACP] + holo-[ACP] + CO2 [RHEA:41868]
  dodecanoyl-[ACP] + malonyl-[ACP] + H(+) = 3-oxotetradecanoyl-[ACP] + holo-[ACP] + CO2 [RHEA:41884]
  octanoyl-[ACP] + malonyl-[ACP] + H(+) = 3-oxodecanoyl-[ACP] + holo-[ACP] + CO2 [RHEA:41852]
  butanoyl-[ACP] + malonyl-[ACP] + H(+) = 3-oxohexanoyl-[ACP] + holo-[ACP] + CO2 [RHEA:41820]
  a 2,3-saturated acyl-[ACP] + NADP(+) = a (2E)-enoyl-[ACP] + NADPH + H(+) [RHEA:22564]
  (3R)-hydroxyhexadecanoyl-[ACP] = (2E)-hexadecenoyl-[ACP] + H2O [RHEA:41908]
  (3R)-hydroxytetradecanoyl-[ACP] = (2E)-tetradecenoyl-[ACP] + H2O [RHEA:41892]
  (3R)-hydroxyhexanoyl-[ACP] = (2E)-hexenoyl-[ACP] + H2O [RHEA:41828]
  3-oxodecanoyl-[ACP] + NADPH + H(+) = (3R)-hydroxydecanoyl-[ACP] + NADP(+) [RHEA:41856]
  (2E)-butenoyl-[ACP] + NADPH + H(+) = butanoyl-[ACP] + NADP(+) [RHEA:41812]
  3-oxooctanoyl-[ACP] + NADPH + H(+) = (3R)-hydroxyoctanoyl-[ACP] + NADP(+) [RHEA:41840]
  (3R)-hydroxyoctanoyl-[ACP] = (2E)-octenoyl-[ACP] + H2O [RHEA:41844]
  3-oxohexadecanoyl-[ACP] + NADPH + H(+) = (3R)-hydroxyhexadecanoyl-[ACP] + NADP(+) [RHEA:41904]
  3-oxobutanoyl-[ACP] + NADPH + H(+) = (3R)-hydroxybutanoyl-[ACP] + NADP(+) [RHEA:41804]
  3-oxohexanoyl-[ACP] + NADPH + H(+) = (3R)-hydroxyhexanoyl-[ACP] + NADP(+) [RHEA:41824]
  hexadecanoyl-[ACP] + malonyl-[ACP] + H(+) = 3-oxooctadecanoyl-[ACP] + holo-[ACP] + CO2 [RHEA:41916]
  (3R)-hydroxydodecanoyl-[ACP] = (2E)-dodecenoyl-[ACP] + H2O [RHEA:41876]
  (3R)-hydroxybutanoyl-[ACP] = (2E)-butenoyl-[ACP] + H2O [RHEA:41808]
  tetradecanoyl-[ACP] + H2O = tetradecanoate + holo-[ACP] + H(+) [RHEA:30123]
  3-oxooctadecanoyl-[ACP] + NADPH + H(+) = (3R)-hydroxyoctadecanoyl-[ACP] + NADP(+) [RHEA:41920]
  hexadecanoyl-[ACP] + H2O = hexadecanoate + holo-[ACP] + H(+) [RHEA:41932]
  (2E)-hexenoyl-[ACP] + NADPH + H(+) = hexanoyl-[ACP] + NADP(+) [RHEA:41832]
  (2E)-hexadecenoyl-[ACP] + NADPH + H(+) = hexadecanoyl-[ACP] + NADP(+) [RHEA:41912]
  (2E)-octadecenoyl-[ACP] + NADPH + H(+) = octadecanoyl-[ACP] + NADP(+) [RHEA:41928]
  (2E)-decenoyl-[ACP] + NADPH + H(+) = decanoyl-[ACP] + NADP(+) [RHEA:41864]
  (2E)-dodecenoyl-[ACP] + NADPH + H(+) = dodecanoyl-[ACP] + NADP(+) [RHEA:41880]
  acetyl-[ACP] + malonyl-[ACP] + H(+) = 3-oxobutanoyl-[ACP] + holo-[ACP] + CO2 [RHEA:41800]
  3-oxotetradecanoyl-[ACP] + NADPH + H(+) = (3R)-hydroxytetradecanoyl-[ACP] + NADP(+) [RHEA:41888]
  3-oxododecanoyl-[ACP] + NADPH + H(+) = (3R)-hydroxydodecanoyl-[ACP] + NADP(+) [RHEA:41872]
  holo-[ACP] + acetyl-CoA = acetyl-[ACP] + CoA [RHEA:41788]
  (2E)-octenoyl-[ACP] + NADPH + H(+) = octanoyl-[ACP] + NADP(+) [RHEA:41848]
  (3R)-hydroxyoctadecanoyl-[ACP] = (2E)-octadecenoyl-[ACP] + H2O [RHEA:41924]
  (2E)-tetradecenoyl-[ACP] + NADPH + H(+) = tetradecanoyl-[ACP] + NADP(+) [RHEA:41896]
Member: 3-hydroxyacyl-[acyl-carrier-protein] dehydratase (EC 4.2.1.59); 3-oxoacyl-[acyl-carrier-protein] reductase (EC 1.1.1.100); beta-ketoacyl-[acyl-carrier-protein] synthase I (EC 2.3.1.41); [acyl-carrier-protein] S-malonyltransferase (EC 2.3.1.39); enoyl-[acyl-carrier-protein] reductase (NADPH, Re-specific) (EC 1.3.1.39); enoyl-[acyl-carrier-protein] reductase (EC 1.3.1.104); oleoyl-[acyl-carrier-protein] hydrolase (EC 3.1.2.14); [acyl-carrier-protein] S-acetyltransferase (EC 2.3.1.38). Genes: FASN (A0A670Y7X9)
  a (3R)-hydroxyacyl-[ACP] = a (2E)-enoyl-[ACP] + H2O [RHEA:13097]
  (3R)-hydroxydecanoyl-[ACP] = (2E)-decenoyl-[ACP] + H2O [RHEA:41860]
  a (3R)-hydroxyacyl-[ACP] + NADP(+) = a 3-oxoacyl-[ACP] + NADPH + H(+) [RHEA:17397]
  a fatty acyl-[ACP] + malonyl-[ACP] + H(+) = a 3-oxoacyl-[ACP] + holo-[ACP] + CO2 [RHEA:22836]
  holo-[ACP] + malonyl-CoA = malonyl-[ACP] + CoA [RHEA:41792]
  octanoyl-[ACP] + malonyl-[ACP] + H(+) = 3-oxodecanoyl-[ACP] + holo-[ACP] + CO2 [RHEA:41852]
  dodecanoyl-[ACP] + malonyl-[ACP] + H(+) = 3-oxotetradecanoyl-[ACP] + holo-[ACP] + CO2 [RHEA:41884]
  decanoyl-[ACP] + malonyl-[ACP] + H(+) = 3-oxododecanoyl-[ACP] + holo-[ACP] + CO2 [RHEA:41868]
  hexanoyl-[ACP] + malonyl-[ACP] + H(+) = 3-oxooctanoyl-[ACP] + holo-[ACP] + CO2 [RHEA:41836]
  tetradecanoyl-[ACP] + malonyl-[ACP] + H(+) = 3-oxohexadecanoyl-[ACP] + holo-[ACP] + CO2 [RHEA:41900]
  butanoyl-[ACP] + malonyl-[ACP] + H(+) = 3-oxohexanoyl-[ACP] + holo-[ACP] + CO2 [RHEA:41820]
  a 2,3-saturated acyl-[ACP] + NADP(+) = a (2E)-enoyl-[ACP] + NADPH + H(+) [RHEA:22564]
  (3R)-hydroxyhexadecanoyl-[ACP] = (2E)-hexadecenoyl-[ACP] + H2O [RHEA:41908]
  3-oxobutanoyl-[ACP] + NADPH + H(+) = (3R)-hydroxybutanoyl-[ACP] + NADP(+) [RHEA:41804]
  3-oxohexanoyl-[ACP] + NADPH + H(+) = (3R)-hydroxyhexanoyl-[ACP] + NADP(+) [RHEA:41824]
  hexadecanoyl-[ACP] + malonyl-[ACP] + H(+) = 3-oxooctadecanoyl-[ACP] + holo-[ACP] + CO2 [RHEA:41916]
  (3R)-hydroxyoctanoyl-[ACP] = (2E)-octenoyl-[ACP] + H2O [RHEA:41844]
  (3R)-hydroxydodecanoyl-[ACP] = (2E)-dodecenoyl-[ACP] + H2O [RHEA:41876]
  (2E)-butenoyl-[ACP] + NADPH + H(+) = butanoyl-[ACP] + NADP(+) [RHEA:41812]
  3-oxohexadecanoyl-[ACP] + NADPH + H(+) = (3R)-hydroxyhexadecanoyl-[ACP] + NADP(+) [RHEA:41904]
  3-oxooctanoyl-[ACP] + NADPH + H(+) = (3R)-hydroxyoctanoyl-[ACP] + NADP(+) [RHEA:41840]
  (3R)-hydroxybutanoyl-[ACP] = (2E)-butenoyl-[ACP] + H2O [RHEA:41808]
  (3R)-hydroxytetradecanoyl-[ACP] = (2E)-tetradecenoyl-[ACP] + H2O [RHEA:41892]
  (3R)-hydroxyhexanoyl-[ACP] = (2E)-hexenoyl-[ACP] + H2O [RHEA:41828]
  3-oxodecanoyl-[ACP] + NADPH + H(+) = (3R)-hydroxydecanoyl-[ACP] + NADP(+) [RHEA:41856]
  acetyl-[ACP] + malonyl-[ACP] + H(+) = 3-oxobutanoyl-[ACP] + holo-[ACP] + CO2 [RHEA:41800]
  3-oxotetradecanoyl-[ACP] + NADPH + H(+) = (3R)-hydroxytetradecanoyl-[ACP] + NADP(+) [RHEA:41888]
  (2E)-tetradecenoyl-[ACP] + NADPH + H(+) = tetradecanoyl-[ACP] + NADP(+) [RHEA:41896]
  (2E)-octadecenoyl-[ACP] + NADPH + H(+) = octadecanoyl-[ACP] + NADP(+) [RHEA:41928]
  hexadecanoyl-[ACP] + H2O = hexadecanoate + holo-[ACP] + H(+) [RHEA:41932]
  3-oxododecanoyl-[ACP] + NADPH + H(+) = (3R)-hydroxydodecanoyl-[ACP] + NADP(+) [RHEA:41872]
  (2E)-hexenoyl-[ACP] + NADPH + H(+) = hexanoyl-[ACP] + NADP(+) [RHEA:41832]
  (2E)-hexadecenoyl-[ACP] + NADPH + H(+) = hexadecanoyl-[ACP] + NADP(+) [RHEA:41912]
  (2E)-decenoyl-[ACP] + NADPH + H(+) = decanoyl-[ACP] + NADP(+) [RHEA:41864]
  (2E)-dodecenoyl-[ACP] + NADPH + H(+) = dodecanoyl-[ACP] + NADP(+) [RHEA:41880]
  3-oxooctadecanoyl-[ACP] + NADPH + H(+) = (3R)-hydroxyoctadecanoyl-[ACP] + NADP(+) [RHEA:41920]
  (2E)-octenoyl-[ACP] + NADPH + H(+) = octanoyl-[ACP] + NADP(+) [RHEA:41848]
  (3R)-hydroxyoctadecanoyl-[ACP] = (2E)-octadecenoyl-[ACP] + H2O [RHEA:41924]
  holo-[ACP] + acetyl-CoA = acetyl-[ACP] + CoA [RHEA:41788]
  tetradecanoyl-[ACP] + H2O = tetradecanoate + holo-[ACP] + H(+) [RHEA:30123]
Member: 3-hydroxyacyl-[acyl-carrier-protein] dehydratase (EC 4.2.1.59); 3-oxoacyl-[acyl-carrier-protein] reductase (EC 1.1.1.100); beta-ketoacyl-[acyl-carrier-protein] synthase I (EC 2.3.1.41); [acyl-carrier-protein] S-malonyltransferase (EC 2.3.1.39); enoyl-[acyl-carrier-protein] reductase (NADPH, Re-specific) (EC 1.3.1.39); enoyl-[acyl-carrier-protein] reductase (EC 1.3.1.104); [acyl-carrier-protein] S-acetyltransferase (EC 2.3.1.38); oleoyl-[acyl-carrier-protein] hydrolase (EC 3.1.2.14). Genes: FASN (A0A670Y182)
  a (3R)-hydroxyacyl-[ACP] = a (2E)-enoyl-[ACP] + H2O [RHEA:13097]
  (3R)-hydroxydecanoyl-[ACP] = (2E)-decenoyl-[ACP] + H2O [RHEA:41860]
  a (3R)-hydroxyacyl-[ACP] + NADP(+) = a 3-oxoacyl-[ACP] + NADPH + H(+) [RHEA:17397]
  a fatty acyl-[ACP] + malonyl-[ACP] + H(+) = a 3-oxoacyl-[ACP] + holo-[ACP] + CO2 [RHEA:22836]
  holo-[ACP] + malonyl-CoA = malonyl-[ACP] + CoA [RHEA:41792]
  octanoyl-[ACP] + malonyl-[ACP] + H(+) = 3-oxodecanoyl-[ACP] + holo-[ACP] + CO2 [RHEA:41852]
  dodecanoyl-[ACP] + malonyl-[ACP] + H(+) = 3-oxotetradecanoyl-[ACP] + holo-[ACP] + CO2 [RHEA:41884]
  tetradecanoyl-[ACP] + malonyl-[ACP] + H(+) = 3-oxohexadecanoyl-[ACP] + holo-[ACP] + CO2 [RHEA:41900]
  decanoyl-[ACP] + malonyl-[ACP] + H(+) = 3-oxododecanoyl-[ACP] + holo-[ACP] + CO2 [RHEA:41868]
  hexanoyl-[ACP] + malonyl-[ACP] + H(+) = 3-oxooctanoyl-[ACP] + holo-[ACP] + CO2 [RHEA:41836]
  butanoyl-[ACP] + malonyl-[ACP] + H(+) = 3-oxohexanoyl-[ACP] + holo-[ACP] + CO2 [RHEA:41820]
  a 2,3-saturated acyl-[ACP] + NADP(+) = a (2E)-enoyl-[ACP] + NADPH + H(+) [RHEA:22564]
  (3R)-hydroxyhexadecanoyl-[ACP] = (2E)-hexadecenoyl-[ACP] + H2O [RHEA:41908]
  (2E)-butenoyl-[ACP] + NADPH + H(+) = butanoyl-[ACP] + NADP(+) [RHEA:41812]
  3-oxobutanoyl-[ACP] + NADPH + H(+) = (3R)-hydroxybutanoyl-[ACP] + NADP(+) [RHEA:41804]
  3-oxohexadecanoyl-[ACP] + NADPH + H(+) = (3R)-hydroxyhexadecanoyl-[ACP] + NADP(+) [RHEA:41904]
  (3R)-hydroxydodecanoyl-[ACP] = (2E)-dodecenoyl-[ACP] + H2O [RHEA:41876]
  3-oxooctanoyl-[ACP] + NADPH + H(+) = (3R)-hydroxyoctanoyl-[ACP] + NADP(+) [RHEA:41840]
  (3R)-hydroxytetradecanoyl-[ACP] = (2E)-tetradecenoyl-[ACP] + H2O [RHEA:41892]
  (3R)-hydroxybutanoyl-[ACP] = (2E)-butenoyl-[ACP] + H2O [RHEA:41808]
  (3R)-hydroxyhexanoyl-[ACP] = (2E)-hexenoyl-[ACP] + H2O [RHEA:41828]
  3-oxodecanoyl-[ACP] + NADPH + H(+) = (3R)-hydroxydecanoyl-[ACP] + NADP(+) [RHEA:41856]
  3-oxohexanoyl-[ACP] + NADPH + H(+) = (3R)-hydroxyhexanoyl-[ACP] + NADP(+) [RHEA:41824]
  hexadecanoyl-[ACP] + malonyl-[ACP] + H(+) = 3-oxooctadecanoyl-[ACP] + holo-[ACP] + CO2 [RHEA:41916]
  (3R)-hydroxyoctanoyl-[ACP] = (2E)-octenoyl-[ACP] + H2O [RHEA:41844]
  (2E)-octenoyl-[ACP] + NADPH + H(+) = octanoyl-[ACP] + NADP(+) [RHEA:41848]
  (3R)-hydroxyoctadecanoyl-[ACP] = (2E)-octadecenoyl-[ACP] + H2O [RHEA:41924]
  holo-[ACP] + acetyl-CoA = acetyl-[ACP] + CoA [RHEA:41788]
  3-oxooctadecanoyl-[ACP] + NADPH + H(+) = (3R)-hydroxyoctadecanoyl-[ACP] + NADP(+) [RHEA:41920]
  3-oxododecanoyl-[ACP] + NADPH + H(+) = (3R)-hydroxydodecanoyl-[ACP] + NADP(+) [RHEA:41872]
  (2E)-hexenoyl-[ACP] + NADPH + H(+) = hexanoyl-[ACP] + NADP(+) [RHEA:41832]
  (2E)-hexadecenoyl-[ACP] + NADPH + H(+) = hexadecanoyl-[ACP] + NADP(+) [RHEA:41912]
  (2E)-octadecenoyl-[ACP] + NADPH + H(+) = octadecanoyl-[ACP] + NADP(+) [RHEA:41928]
  acetyl-[ACP] + malonyl-[ACP] + H(+) = 3-oxobutanoyl-[ACP] + holo-[ACP] + CO2 [RHEA:41800]
  3-oxotetradecanoyl-[ACP] + NADPH + H(+) = (3R)-hydroxytetradecanoyl-[ACP] + NADP(+) [RHEA:41888]
  hexadecanoyl-[ACP] + H2O = hexadecanoate + holo-[ACP] + H(+) [RHEA:41932]
  (2E)-decenoyl-[ACP] + NADPH + H(+) = decanoyl-[ACP] + NADP(+) [RHEA:41864]
  (2E)-dodecenoyl-[ACP] + NADPH + H(+) = dodecanoyl-[ACP] + NADP(+) [RHEA:41880]
  tetradecanoyl-[ACP] + H2O = tetradecanoate + holo-[ACP] + H(+) [RHEA:30123]
  (2E)-tetradecenoyl-[ACP] + NADPH + H(+) = tetradecanoyl-[ACP] + NADP(+) [RHEA:41896]
Member: 3-hydroxyacyl-[acyl-carrier-protein] dehydratase (EC 4.2.1.59); 3-oxoacyl-[acyl-carrier-protein] reductase (EC 1.1.1.100); beta-ketoacyl-[acyl-carrier-protein] synthase I (EC 2.3.1.41); [acyl-carrier-protein] S-malonyltransferase (EC 2.3.1.39); enoyl-[acyl-carrier-protein] reductase (NADPH, Re-specific) (EC 1.3.1.39); enoyl-[acyl-carrier-protein] reductase (EC 1.3.1.104); oleoyl-[acyl-carrier-protein] hydrolase (EC 3.1.2.14); [acyl-carrier-protein] S-acetyltransferase (EC 2.3.1.38). Genes: FASN (A0A670XXX2)
  a (3R)-hydroxyacyl-[ACP] = a (2E)-enoyl-[ACP] + H2O [RHEA:13097]
  (3R)-hydroxydecanoyl-[ACP] = (2E)-decenoyl-[ACP] + H2O [RHEA:41860]
  a (3R)-hydroxyacyl-[ACP] + NADP(+) = a 3-oxoacyl-[ACP] + NADPH + H(+) [RHEA:17397]
  a fatty acyl-[ACP] + malonyl-[ACP] + H(+) = a 3-oxoacyl-[ACP] + holo-[ACP] + CO2 [RHEA:22836]
  holo-[ACP] + malonyl-CoA = malonyl-[ACP] + CoA [RHEA:41792]
  decanoyl-[ACP] + malonyl-[ACP] + H(+) = 3-oxododecanoyl-[ACP] + holo-[ACP] + CO2 [RHEA:41868]
  octanoyl-[ACP] + malonyl-[ACP] + H(+) = 3-oxodecanoyl-[ACP] + holo-[ACP] + CO2 [RHEA:41852]
  tetradecanoyl-[ACP] + malonyl-[ACP] + H(+) = 3-oxohexadecanoyl-[ACP] + holo-[ACP] + CO2 [RHEA:41900]
  hexanoyl-[ACP] + malonyl-[ACP] + H(+) = 3-oxooctanoyl-[ACP] + holo-[ACP] + CO2 [RHEA:41836]
  dodecanoyl-[ACP] + malonyl-[ACP] + H(+) = 3-oxotetradecanoyl-[ACP] + holo-[ACP] + CO2 [RHEA:41884]
  butanoyl-[ACP] + malonyl-[ACP] + H(+) = 3-oxohexanoyl-[ACP] + holo-[ACP] + CO2 [RHEA:41820]
  a 2,3-saturated acyl-[ACP] + NADP(+) = a (2E)-enoyl-[ACP] + NADPH + H(+) [RHEA:22564]
  (3R)-hydroxyhexadecanoyl-[ACP] = (2E)-hexadecenoyl-[ACP] + H2O [RHEA:41908]
  (3R)-hydroxytetradecanoyl-[ACP] = (2E)-tetradecenoyl-[ACP] + H2O [RHEA:41892]
  3-oxohexanoyl-[ACP] + NADPH + H(+) = (3R)-hydroxyhexanoyl-[ACP] + NADP(+) [RHEA:41824]
  hexadecanoyl-[ACP] + malonyl-[ACP] + H(+) = 3-oxooctadecanoyl-[ACP] + holo-[ACP] + CO2 [RHEA:41916]
  (3R)-hydroxyoctanoyl-[ACP] = (2E)-octenoyl-[ACP] + H2O [RHEA:41844]
  (3R)-hydroxybutanoyl-[ACP] = (2E)-butenoyl-[ACP] + H2O [RHEA:41808]
  (3R)-hydroxyhexanoyl-[ACP] = (2E)-hexenoyl-[ACP] + H2O [RHEA:41828]
  3-oxodecanoyl-[ACP] + NADPH + H(+) = (3R)-hydroxydecanoyl-[ACP] + NADP(+) [RHEA:41856]
  (3R)-hydroxydodecanoyl-[ACP] = (2E)-dodecenoyl-[ACP] + H2O [RHEA:41876]
  3-oxobutanoyl-[ACP] + NADPH + H(+) = (3R)-hydroxybutanoyl-[ACP] + NADP(+) [RHEA:41804]
  3-oxooctanoyl-[ACP] + NADPH + H(+) = (3R)-hydroxyoctanoyl-[ACP] + NADP(+) [RHEA:41840]
  3-oxohexadecanoyl-[ACP] + NADPH + H(+) = (3R)-hydroxyhexadecanoyl-[ACP] + NADP(+) [RHEA:41904]
  (2E)-butenoyl-[ACP] + NADPH + H(+) = butanoyl-[ACP] + NADP(+) [RHEA:41812]
  hexadecanoyl-[ACP] + H2O = hexadecanoate + holo-[ACP] + H(+) [RHEA:41932]
  holo-[ACP] + acetyl-CoA = acetyl-[ACP] + CoA [RHEA:41788]
  3-oxooctadecanoyl-[ACP] + NADPH + H(+) = (3R)-hydroxyoctadecanoyl-[ACP] + NADP(+) [RHEA:41920]
  tetradecanoyl-[ACP] + H2O = tetradecanoate + holo-[ACP] + H(+) [RHEA:30123]
  (2E)-octadecenoyl-[ACP] + NADPH + H(+) = octadecanoyl-[ACP] + NADP(+) [RHEA:41928]
  (2E)-hexenoyl-[ACP] + NADPH + H(+) = hexanoyl-[ACP] + NADP(+) [RHEA:41832]
  (2E)-hexadecenoyl-[ACP] + NADPH + H(+) = hexadecanoyl-[ACP] + NADP(+) [RHEA:41912]
  (2E)-octenoyl-[ACP] + NADPH + H(+) = octanoyl-[ACP] + NADP(+) [RHEA:41848]
  (3R)-hydroxyoctadecanoyl-[ACP] = (2E)-octadecenoyl-[ACP] + H2O [RHEA:41924]
  (2E)-tetradecenoyl-[ACP] + NADPH + H(+) = tetradecanoyl-[ACP] + NADP(+) [RHEA:41896]
  3-oxododecanoyl-[ACP] + NADPH + H(+) = (3R)-hydroxydodecanoyl-[ACP] + NADP(+) [RHEA:41872]
  acetyl-[ACP] + malonyl-[ACP] + H(+) = 3-oxobutanoyl-[ACP] + holo-[ACP] + CO2 [RHEA:41800]
  3-oxotetradecanoyl-[ACP] + NADPH + H(+) = (3R)-hydroxytetradecanoyl-[ACP] + NADP(+) [RHEA:41888]
  (2E)-decenoyl-[ACP] + NADPH + H(+) = decanoyl-[ACP] + NADP(+) [RHEA:41864]
  (2E)-dodecenoyl-[ACP] + NADPH + H(+) = dodecanoyl-[ACP] + NADP(+) [RHEA:41880]
Member: 3-hydroxyacyl-[acyl-carrier-protein] dehydratase (EC 4.2.1.59); 3-oxoacyl-[acyl-carrier-protein] reductase (EC 1.1.1.100); beta-ketoacyl-[acyl-carrier-protein] synthase I (EC 2.3.1.41); [acyl-carrier-protein] S-malonyltransferase (EC 2.3.1.39); enoyl-[acyl-carrier-protein] reductase (NADPH, Re-specific) (EC 1.3.1.39); enoyl-[acyl-carrier-protein] reductase (EC 1.3.1.104); oleoyl-[acyl-carrier-protein] hydrolase (EC 3.1.2.14); [acyl-carrier-protein] S-acetyltransferase (EC 2.3.1.38). Genes: FASN (A0A670XYR8)
  a (3R)-hydroxyacyl-[ACP] = a (2E)-enoyl-[ACP] + H2O [RHEA:13097]
  (3R)-hydroxydecanoyl-[ACP] = (2E)-decenoyl-[ACP] + H2O [RHEA:41860]
  a (3R)-hydroxyacyl-[ACP] + NADP(+) = a 3-oxoacyl-[ACP] + NADPH + H(+) [RHEA:17397]
  a fatty acyl-[ACP] + malonyl-[ACP] + H(+) = a 3-oxoacyl-[ACP] + holo-[ACP] + CO2 [RHEA:22836]
  holo-[ACP] + malonyl-CoA = malonyl-[ACP] + CoA [RHEA:41792]
  dodecanoyl-[ACP] + malonyl-[ACP] + H(+) = 3-oxotetradecanoyl-[ACP] + holo-[ACP] + CO2 [RHEA:41884]
  octanoyl-[ACP] + malonyl-[ACP] + H(+) = 3-oxodecanoyl-[ACP] + holo-[ACP] + CO2 [RHEA:41852]
  hexanoyl-[ACP] + malonyl-[ACP] + H(+) = 3-oxooctanoyl-[ACP] + holo-[ACP] + CO2 [RHEA:41836]
  tetradecanoyl-[ACP] + malonyl-[ACP] + H(+) = 3-oxohexadecanoyl-[ACP] + holo-[ACP] + CO2 [RHEA:41900]
  decanoyl-[ACP] + malonyl-[ACP] + H(+) = 3-oxododecanoyl-[ACP] + holo-[ACP] + CO2 [RHEA:41868]
  butanoyl-[ACP] + malonyl-[ACP] + H(+) = 3-oxohexanoyl-[ACP] + holo-[ACP] + CO2 [RHEA:41820]
  a 2,3-saturated acyl-[ACP] + NADP(+) = a (2E)-enoyl-[ACP] + NADPH + H(+) [RHEA:22564]
  (3R)-hydroxyhexadecanoyl-[ACP] = (2E)-hexadecenoyl-[ACP] + H2O [RHEA:41908]
  (3R)-hydroxyoctanoyl-[ACP] = (2E)-octenoyl-[ACP] + H2O [RHEA:41844]
  3-oxohexanoyl-[ACP] + NADPH + H(+) = (3R)-hydroxyhexanoyl-[ACP] + NADP(+) [RHEA:41824]
  hexadecanoyl-[ACP] + malonyl-[ACP] + H(+) = 3-oxooctadecanoyl-[ACP] + holo-[ACP] + CO2 [RHEA:41916]
  (2E)-butenoyl-[ACP] + NADPH + H(+) = butanoyl-[ACP] + NADP(+) [RHEA:41812]
  3-oxohexadecanoyl-[ACP] + NADPH + H(+) = (3R)-hydroxyhexadecanoyl-[ACP] + NADP(+) [RHEA:41904]
  3-oxobutanoyl-[ACP] + NADPH + H(+) = (3R)-hydroxybutanoyl-[ACP] + NADP(+) [RHEA:41804]
  (3R)-hydroxydodecanoyl-[ACP] = (2E)-dodecenoyl-[ACP] + H2O [RHEA:41876]
  (3R)-hydroxytetradecanoyl-[ACP] = (2E)-tetradecenoyl-[ACP] + H2O [RHEA:41892]
  (3R)-hydroxyhexanoyl-[ACP] = (2E)-hexenoyl-[ACP] + H2O [RHEA:41828]
  3-oxodecanoyl-[ACP] + NADPH + H(+) = (3R)-hydroxydecanoyl-[ACP] + NADP(+) [RHEA:41856]
  3-oxooctanoyl-[ACP] + NADPH + H(+) = (3R)-hydroxyoctanoyl-[ACP] + NADP(+) [RHEA:41840]
  (3R)-hydroxybutanoyl-[ACP] = (2E)-butenoyl-[ACP] + H2O [RHEA:41808]
  (2E)-octenoyl-[ACP] + NADPH + H(+) = octanoyl-[ACP] + NADP(+) [RHEA:41848]
  (3R)-hydroxyoctadecanoyl-[ACP] = (2E)-octadecenoyl-[ACP] + H2O [RHEA:41924]
  (2E)-octadecenoyl-[ACP] + NADPH + H(+) = octadecanoyl-[ACP] + NADP(+) [RHEA:41928]
  acetyl-[ACP] + malonyl-[ACP] + H(+) = 3-oxobutanoyl-[ACP] + holo-[ACP] + CO2 [RHEA:41800]
  3-oxotetradecanoyl-[ACP] + NADPH + H(+) = (3R)-hydroxytetradecanoyl-[ACP] + NADP(+) [RHEA:41888]
  (2E)-hexenoyl-[ACP] + NADPH + H(+) = hexanoyl-[ACP] + NADP(+) [RHEA:41832]
  (2E)-hexadecenoyl-[ACP] + NADPH + H(+) = hexadecanoyl-[ACP] + NADP(+) [RHEA:41912]
  3-oxododecanoyl-[ACP] + NADPH + H(+) = (3R)-hydroxydodecanoyl-[ACP] + NADP(+) [RHEA:41872]
  (2E)-tetradecenoyl-[ACP] + NADPH + H(+) = tetradecanoyl-[ACP] + NADP(+) [RHEA:41896]
  tetradecanoyl-[ACP] + H2O = tetradecanoate + holo-[ACP] + H(+) [RHEA:30123]
  holo-[ACP] + acetyl-CoA = acetyl-[ACP] + CoA [RHEA:41788]
  (2E)-decenoyl-[ACP] + NADPH + H(+) = decanoyl-[ACP] + NADP(+) [RHEA:41864]
  (2E)-dodecenoyl-[ACP] + NADPH + H(+) = dodecanoyl-[ACP] + NADP(+) [RHEA:41880]
  3-oxooctadecanoyl-[ACP] + NADPH + H(+) = (3R)-hydroxyoctadecanoyl-[ACP] + NADP(+) [RHEA:41920]
  hexadecanoyl-[ACP] + H2O = hexadecanoate + holo-[ACP] + H(+) [RHEA:41932]
Member: 3-hydroxyacyl-[acyl-carrier-protein] dehydratase (EC 4.2.1.59); 3-oxoacyl-[acyl-carrier-protein] reductase (EC 1.1.1.100); beta-ketoacyl-[acyl-carrier-protein] synthase I (EC 2.3.1.41); [acyl-carrier-protein] S-malonyltransferase (EC 2.3.1.39); enoyl-[acyl-carrier-protein] reductase (NADPH, Re-specific) (EC 1.3.1.39); enoyl-[acyl-carrier-protein] reductase (EC 1.3.1.104); oleoyl-[acyl-carrier-protein] hydrolase (EC 3.1.2.14); [acyl-carrier-protein] S-acetyltransferase (EC 2.3.1.38). Genes: FASN (A0A670Y5U9)
  a (3R)-hydroxyacyl-[ACP] = a (2E)-enoyl-[ACP] + H2O [RHEA:13097]
  (3R)-hydroxydecanoyl-[ACP] = (2E)-decenoyl-[ACP] + H2O [RHEA:41860]
  a (3R)-hydroxyacyl-[ACP] + NADP(+) = a 3-oxoacyl-[ACP] + NADPH + H(+) [RHEA:17397]
  a fatty acyl-[ACP] + malonyl-[ACP] + H(+) = a 3-oxoacyl-[ACP] + holo-[ACP] + CO2 [RHEA:22836]
  holo-[ACP] + malonyl-CoA = malonyl-[ACP] + CoA [RHEA:41792]
  dodecanoyl-[ACP] + malonyl-[ACP] + H(+) = 3-oxotetradecanoyl-[ACP] + holo-[ACP] + CO2 [RHEA:41884]
  decanoyl-[ACP] + malonyl-[ACP] + H(+) = 3-oxododecanoyl-[ACP] + holo-[ACP] + CO2 [RHEA:41868]
  tetradecanoyl-[ACP] + malonyl-[ACP] + H(+) = 3-oxohexadecanoyl-[ACP] + holo-[ACP] + CO2 [RHEA:41900]
  octanoyl-[ACP] + malonyl-[ACP] + H(+) = 3-oxodecanoyl-[ACP] + holo-[ACP] + CO2 [RHEA:41852]
  hexanoyl-[ACP] + malonyl-[ACP] + H(+) = 3-oxooctanoyl-[ACP] + holo-[ACP] + CO2 [RHEA:41836]
  butanoyl-[ACP] + malonyl-[ACP] + H(+) = 3-oxohexanoyl-[ACP] + holo-[ACP] + CO2 [RHEA:41820]
  a 2,3-saturated acyl-[ACP] + NADP(+) = a (2E)-enoyl-[ACP] + NADPH + H(+) [RHEA:22564]
  (3R)-hydroxyhexadecanoyl-[ACP] = (2E)-hexadecenoyl-[ACP] + H2O [RHEA:41908]
  3-oxobutanoyl-[ACP] + NADPH + H(+) = (3R)-hydroxybutanoyl-[ACP] + NADP(+) [RHEA:41804]
  (3R)-hydroxydodecanoyl-[ACP] = (2E)-dodecenoyl-[ACP] + H2O [RHEA:41876]
  3-oxohexadecanoyl-[ACP] + NADPH + H(+) = (3R)-hydroxyhexadecanoyl-[ACP] + NADP(+) [RHEA:41904]
  (3R)-hydroxyhexanoyl-[ACP] = (2E)-hexenoyl-[ACP] + H2O [RHEA:41828]
  3-oxodecanoyl-[ACP] + NADPH + H(+) = (3R)-hydroxydecanoyl-[ACP] + NADP(+) [RHEA:41856]
  3-oxohexanoyl-[ACP] + NADPH + H(+) = (3R)-hydroxyhexanoyl-[ACP] + NADP(+) [RHEA:41824]
  hexadecanoyl-[ACP] + malonyl-[ACP] + H(+) = 3-oxooctadecanoyl-[ACP] + holo-[ACP] + CO2 [RHEA:41916]
  (3R)-hydroxyoctanoyl-[ACP] = (2E)-octenoyl-[ACP] + H2O [RHEA:41844]
  (2E)-butenoyl-[ACP] + NADPH + H(+) = butanoyl-[ACP] + NADP(+) [RHEA:41812]
  3-oxooctanoyl-[ACP] + NADPH + H(+) = (3R)-hydroxyoctanoyl-[ACP] + NADP(+) [RHEA:41840]
  (3R)-hydroxybutanoyl-[ACP] = (2E)-butenoyl-[ACP] + H2O [RHEA:41808]
  (3R)-hydroxytetradecanoyl-[ACP] = (2E)-tetradecenoyl-[ACP] + H2O [RHEA:41892]
  3-oxododecanoyl-[ACP] + NADPH + H(+) = (3R)-hydroxydodecanoyl-[ACP] + NADP(+) [RHEA:41872]
  (2E)-tetradecenoyl-[ACP] + NADPH + H(+) = tetradecanoyl-[ACP] + NADP(+) [RHEA:41896]
  (2E)-octenoyl-[ACP] + NADPH + H(+) = octanoyl-[ACP] + NADP(+) [RHEA:41848]
  (3R)-hydroxyoctadecanoyl-[ACP] = (2E)-octadecenoyl-[ACP] + H2O [RHEA:41924]
  (2E)-decenoyl-[ACP] + NADPH + H(+) = decanoyl-[ACP] + NADP(+) [RHEA:41864]
  (2E)-dodecenoyl-[ACP] + NADPH + H(+) = dodecanoyl-[ACP] + NADP(+) [RHEA:41880]
  acetyl-[ACP] + malonyl-[ACP] + H(+) = 3-oxobutanoyl-[ACP] + holo-[ACP] + CO2 [RHEA:41800]
  3-oxotetradecanoyl-[ACP] + NADPH + H(+) = (3R)-hydroxytetradecanoyl-[ACP] + NADP(+) [RHEA:41888]
  (2E)-octadecenoyl-[ACP] + NADPH + H(+) = octadecanoyl-[ACP] + NADP(+) [RHEA:41928]
  tetradecanoyl-[ACP] + H2O = tetradecanoate + holo-[ACP] + H(+) [RHEA:30123]
  3-oxooctadecanoyl-[ACP] + NADPH + H(+) = (3R)-hydroxyoctadecanoyl-[ACP] + NADP(+) [RHEA:41920]
  hexadecanoyl-[ACP] + H2O = hexadecanoate + holo-[ACP] + H(+) [RHEA:41932]
  holo-[ACP] + acetyl-CoA = acetyl-[ACP] + CoA [RHEA:41788]
  (2E)-hexenoyl-[ACP] + NADPH + H(+) = hexanoyl-[ACP] + NADP(+) [RHEA:41832]
  (2E)-hexadecenoyl-[ACP] + NADPH + H(+) = hexadecanoyl-[ACP] + NADP(+) [RHEA:41912]
Member: 3-hydroxyacyl-[acyl-carrier-protein] dehydratase (EC 4.2.1.59); 3-oxoacyl-[acyl-carrier-protein] reductase (EC 1.1.1.100); beta-ketoacyl-[acyl-carrier-protein] synthase I (EC 2.3.1.41); [acyl-carrier-protein] S-malonyltransferase (EC 2.3.1.39); enoyl-[acyl-carrier-protein] reductase (NADPH, Re-specific) (EC 1.3.1.39); enoyl-[acyl-carrier-protein] reductase (EC 1.3.1.104); oleoyl-[acyl-carrier-protein] hydrolase (EC 3.1.2.14); [acyl-carrier-protein] S-acetyltransferase (EC 2.3.1.38). Genes: FASN (A0A670Y5U5)
  a (3R)-hydroxyacyl-[ACP] = a (2E)-enoyl-[ACP] + H2O [RHEA:13097]
  (3R)-hydroxydecanoyl-[ACP] = (2E)-decenoyl-[ACP] + H2O [RHEA:41860]
  a (3R)-hydroxyacyl-[ACP] + NADP(+) = a 3-oxoacyl-[ACP] + NADPH + H(+) [RHEA:17397]
  a fatty acyl-[ACP] + malonyl-[ACP] + H(+) = a 3-oxoacyl-[ACP] + holo-[ACP] + CO2 [RHEA:22836]
  holo-[ACP] + malonyl-CoA = malonyl-[ACP] + CoA [RHEA:41792]
  tetradecanoyl-[ACP] + malonyl-[ACP] + H(+) = 3-oxohexadecanoyl-[ACP] + holo-[ACP] + CO2 [RHEA:41900]
  decanoyl-[ACP] + malonyl-[ACP] + H(+) = 3-oxododecanoyl-[ACP] + holo-[ACP] + CO2 [RHEA:41868]
  octanoyl-[ACP] + malonyl-[ACP] + H(+) = 3-oxodecanoyl-[ACP] + holo-[ACP] + CO2 [RHEA:41852]
  hexanoyl-[ACP] + malonyl-[ACP] + H(+) = 3-oxooctanoyl-[ACP] + holo-[ACP] + CO2 [RHEA:41836]
  dodecanoyl-[ACP] + malonyl-[ACP] + H(+) = 3-oxotetradecanoyl-[ACP] + holo-[ACP] + CO2 [RHEA:41884]
  butanoyl-[ACP] + malonyl-[ACP] + H(+) = 3-oxohexanoyl-[ACP] + holo-[ACP] + CO2 [RHEA:41820]
  a 2,3-saturated acyl-[ACP] + NADP(+) = a (2E)-enoyl-[ACP] + NADPH + H(+) [RHEA:22564]
  (3R)-hydroxyhexadecanoyl-[ACP] = (2E)-hexadecenoyl-[ACP] + H2O [RHEA:41908]
  (3R)-hydroxyhexanoyl-[ACP] = (2E)-hexenoyl-[ACP] + H2O [RHEA:41828]
  3-oxodecanoyl-[ACP] + NADPH + H(+) = (3R)-hydroxydecanoyl-[ACP] + NADP(+) [RHEA:41856]
  (3R)-hydroxybutanoyl-[ACP] = (2E)-butenoyl-[ACP] + H2O [RHEA:41808]
  3-oxohexanoyl-[ACP] + NADPH + H(+) = (3R)-hydroxyhexanoyl-[ACP] + NADP(+) [RHEA:41824]
  hexadecanoyl-[ACP] + malonyl-[ACP] + H(+) = 3-oxooctadecanoyl-[ACP] + holo-[ACP] + CO2 [RHEA:41916]
  (3R)-hydroxydodecanoyl-[ACP] = (2E)-dodecenoyl-[ACP] + H2O [RHEA:41876]
  (3R)-hydroxytetradecanoyl-[ACP] = (2E)-tetradecenoyl-[ACP] + H2O [RHEA:41892]
  (3R)-hydroxyoctanoyl-[ACP] = (2E)-octenoyl-[ACP] + H2O [RHEA:41844]
  (2E)-butenoyl-[ACP] + NADPH + H(+) = butanoyl-[ACP] + NADP(+) [RHEA:41812]
  3-oxobutanoyl-[ACP] + NADPH + H(+) = (3R)-hydroxybutanoyl-[ACP] + NADP(+) [RHEA:41804]
  3-oxooctanoyl-[ACP] + NADPH + H(+) = (3R)-hydroxyoctanoyl-[ACP] + NADP(+) [RHEA:41840]
  3-oxohexadecanoyl-[ACP] + NADPH + H(+) = (3R)-hydroxyhexadecanoyl-[ACP] + NADP(+) [RHEA:41904]
  hexadecanoyl-[ACP] + H2O = hexadecanoate + holo-[ACP] + H(+) [RHEA:41932]
  3-oxooctadecanoyl-[ACP] + NADPH + H(+) = (3R)-hydroxyoctadecanoyl-[ACP] + NADP(+) [RHEA:41920]
  (2E)-hexenoyl-[ACP] + NADPH + H(+) = hexanoyl-[ACP] + NADP(+) [RHEA:41832]
  (2E)-hexadecenoyl-[ACP] + NADPH + H(+) = hexadecanoyl-[ACP] + NADP(+) [RHEA:41912]
  tetradecanoyl-[ACP] + H2O = tetradecanoate + holo-[ACP] + H(+) [RHEA:30123]
  (2E)-decenoyl-[ACP] + NADPH + H(+) = decanoyl-[ACP] + NADP(+) [RHEA:41864]
  (2E)-dodecenoyl-[ACP] + NADPH + H(+) = dodecanoyl-[ACP] + NADP(+) [RHEA:41880]
  3-oxododecanoyl-[ACP] + NADPH + H(+) = (3R)-hydroxydodecanoyl-[ACP] + NADP(+) [RHEA:41872]
  holo-[ACP] + acetyl-CoA = acetyl-[ACP] + CoA [RHEA:41788]
  acetyl-[ACP] + malonyl-[ACP] + H(+) = 3-oxobutanoyl-[ACP] + holo-[ACP] + CO2 [RHEA:41800]
  3-oxotetradecanoyl-[ACP] + NADPH + H(+) = (3R)-hydroxytetradecanoyl-[ACP] + NADP(+) [RHEA:41888]
  (2E)-octenoyl-[ACP] + NADPH + H(+) = octanoyl-[ACP] + NADP(+) [RHEA:41848]
  (3R)-hydroxyoctadecanoyl-[ACP] = (2E)-octadecenoyl-[ACP] + H2O [RHEA:41924]
  (2E)-tetradecenoyl-[ACP] + NADPH + H(+) = tetradecanoyl-[ACP] + NADP(+) [RHEA:41896]
  (2E)-octadecenoyl-[ACP] + NADPH + H(+) = octadecanoyl-[ACP] + NADP(+) [RHEA:41928]
Member: 3-hydroxyacyl-[acyl-carrier-protein] dehydratase (EC 4.2.1.59); 3-oxoacyl-[acyl-carrier-protein] reductase (EC 1.1.1.100); beta-ketoacyl-[acyl-carrier-protein] synthase I (EC 2.3.1.41); [acyl-carrier-protein] S-malonyltransferase (EC 2.3.1.39); enoyl-[acyl-carrier-protein] reductase (NADPH, Re-specific) (EC 1.3.1.39); enoyl-[acyl-carrier-protein] reductase (EC 1.3.1.104); [acyl-carrier-protein] S-acetyltransferase (EC 2.3.1.38); oleoyl-[acyl-carrier-protein] hydrolase (EC 3.1.2.14). Genes: FASN (A0A670Y7Y5)
  a (3R)-hydroxyacyl-[ACP] = a (2E)-enoyl-[ACP] + H2O [RHEA:13097]
  (3R)-hydroxydecanoyl-[ACP] = (2E)-decenoyl-[ACP] + H2O [RHEA:41860]
  a (3R)-hydroxyacyl-[ACP] + NADP(+) = a 3-oxoacyl-[ACP] + NADPH + H(+) [RHEA:17397]
  a fatty acyl-[ACP] + malonyl-[ACP] + H(+) = a 3-oxoacyl-[ACP] + holo-[ACP] + CO2 [RHEA:22836]
  holo-[ACP] + malonyl-CoA = malonyl-[ACP] + CoA [RHEA:41792]
  tetradecanoyl-[ACP] + malonyl-[ACP] + H(+) = 3-oxohexadecanoyl-[ACP] + holo-[ACP] + CO2 [RHEA:41900]
  dodecanoyl-[ACP] + malonyl-[ACP] + H(+) = 3-oxotetradecanoyl-[ACP] + holo-[ACP] + CO2 [RHEA:41884]
  hexanoyl-[ACP] + malonyl-[ACP] + H(+) = 3-oxooctanoyl-[ACP] + holo-[ACP] + CO2 [RHEA:41836]
  decanoyl-[ACP] + malonyl-[ACP] + H(+) = 3-oxododecanoyl-[ACP] + holo-[ACP] + CO2 [RHEA:41868]
  octanoyl-[ACP] + malonyl-[ACP] + H(+) = 3-oxodecanoyl-[ACP] + holo-[ACP] + CO2 [RHEA:41852]
  butanoyl-[ACP] + malonyl-[ACP] + H(+) = 3-oxohexanoyl-[ACP] + holo-[ACP] + CO2 [RHEA:41820]
  a 2,3-saturated acyl-[ACP] + NADP(+) = a (2E)-enoyl-[ACP] + NADPH + H(+) [RHEA:22564]
  (3R)-hydroxyhexadecanoyl-[ACP] = (2E)-hexadecenoyl-[ACP] + H2O [RHEA:41908]
  (3R)-hydroxyhexanoyl-[ACP] = (2E)-hexenoyl-[ACP] + H2O [RHEA:41828]
  3-oxodecanoyl-[ACP] + NADPH + H(+) = (3R)-hydroxydecanoyl-[ACP] + NADP(+) [RHEA:41856]
  (3R)-hydroxytetradecanoyl-[ACP] = (2E)-tetradecenoyl-[ACP] + H2O [RHEA:41892]
  3-oxohexanoyl-[ACP] + NADPH + H(+) = (3R)-hydroxyhexanoyl-[ACP] + NADP(+) [RHEA:41824]
  hexadecanoyl-[ACP] + malonyl-[ACP] + H(+) = 3-oxooctadecanoyl-[ACP] + holo-[ACP] + CO2 [RHEA:41916]
  (3R)-hydroxybutanoyl-[ACP] = (2E)-butenoyl-[ACP] + H2O [RHEA:41808]
  3-oxobutanoyl-[ACP] + NADPH + H(+) = (3R)-hydroxybutanoyl-[ACP] + NADP(+) [RHEA:41804]
  (3R)-hydroxydodecanoyl-[ACP] = (2E)-dodecenoyl-[ACP] + H2O [RHEA:41876]
  3-oxooctanoyl-[ACP] + NADPH + H(+) = (3R)-hydroxyoctanoyl-[ACP] + NADP(+) [RHEA:41840]
  (2E)-butenoyl-[ACP] + NADPH + H(+) = butanoyl-[ACP] + NADP(+) [RHEA:41812]
  3-oxohexadecanoyl-[ACP] + NADPH + H(+) = (3R)-hydroxyhexadecanoyl-[ACP] + NADP(+) [RHEA:41904]
  (3R)-hydroxyoctanoyl-[ACP] = (2E)-octenoyl-[ACP] + H2O [RHEA:41844]
  3-oxooctadecanoyl-[ACP] + NADPH + H(+) = (3R)-hydroxyoctadecanoyl-[ACP] + NADP(+) [RHEA:41920]
  holo-[ACP] + acetyl-CoA = acetyl-[ACP] + CoA [RHEA:41788]
  (2E)-octenoyl-[ACP] + NADPH + H(+) = octanoyl-[ACP] + NADP(+) [RHEA:41848]
  (3R)-hydroxyoctadecanoyl-[ACP] = (2E)-octadecenoyl-[ACP] + H2O [RHEA:41924]
  (2E)-tetradecenoyl-[ACP] + NADPH + H(+) = tetradecanoyl-[ACP] + NADP(+) [RHEA:41896]
  (2E)-octadecenoyl-[ACP] + NADPH + H(+) = octadecanoyl-[ACP] + NADP(+) [RHEA:41928]
  tetradecanoyl-[ACP] + H2O = tetradecanoate + holo-[ACP] + H(+) [RHEA:30123]
  acetyl-[ACP] + malonyl-[ACP] + H(+) = 3-oxobutanoyl-[ACP] + holo-[ACP] + CO2 [RHEA:41800]
  3-oxotetradecanoyl-[ACP] + NADPH + H(+) = (3R)-hydroxytetradecanoyl-[ACP] + NADP(+) [RHEA:41888]
  (2E)-decenoyl-[ACP] + NADPH + H(+) = decanoyl-[ACP] + NADP(+) [RHEA:41864]
  (2E)-dodecenoyl-[ACP] + NADPH + H(+) = dodecanoyl-[ACP] + NADP(+) [RHEA:41880]
  hexadecanoyl-[ACP] + H2O = hexadecanoate + holo-[ACP] + H(+) [RHEA:41932]
  (2E)-hexenoyl-[ACP] + NADPH + H(+) = hexanoyl-[ACP] + NADP(+) [RHEA:41832]
  (2E)-hexadecenoyl-[ACP] + NADPH + H(+) = hexadecanoyl-[ACP] + NADP(+) [RHEA:41912]
  3-oxododecanoyl-[ACP] + NADPH + H(+) = (3R)-hydroxydodecanoyl-[ACP] + NADP(+) [RHEA:41872]
Member: very-long-chain 3-oxoacyl-CoA synthase (EC 2.3.1.199). Genes: ELOVL7 (A0A670XT29)
  a very-long-chain acyl-CoA + malonyl-CoA + H(+) = a very-long-chain 3-oxoacyl-CoA + CO2 + CoA [RHEA:32727]
Member: very-long-chain 3-oxoacyl-CoA synthase (EC 2.3.1.199). Genes: ELOVL6 (A0A670YRK1)
  a very-long-chain acyl-CoA + malonyl-CoA + H(+) = a very-long-chain 3-oxoacyl-CoA + CO2 + CoA [RHEA:32727]
  hexadecanoyl-CoA + malonyl-CoA + H(+) = 3-oxooctadecanoyl-CoA + CO2 + CoA [RHEA:35315]
  (9Z,12Z)-octadecadienoyl-CoA + malonyl-CoA + H(+) = (11Z,14Z)-3-oxoicosa-11,14-dienoyl-CoA + CO2 + CoA [RHEA:36503]
  (9Z)-octadecenoyl-CoA + malonyl-CoA + H(+) = 3-oxo-(11Z)-eicosenoyl-CoA + CO2 + CoA [RHEA:36511]
  (9Z,12Z,15Z)-octadecatrienoyl-CoA + malonyl-CoA + H(+) = (11Z,14Z,17Z)-3-oxoeicosatrienoyl-CoA + CO2 + CoA [RHEA:36523]
  (9Z)-hexadecenoyl-CoA + malonyl-CoA + H(+) = 3-oxo-(11Z)-octadecenoyl-CoA + CO2 + CoA [RHEA:39675]
  tetradecanoyl-CoA + malonyl-CoA + H(+) = 3-oxohexadecanoyl-CoA + CO2 + CoA [RHEA:39167]
  dodecanoyl-CoA + malonyl-CoA + H(+) = 3-oxotetradecanoyl-CoA + CO2 + CoA [RHEA:60140]
Member: [acyl-carrier-protein] S-malonyltransferase (EC 2.3.1.39). Genes: MCAT (A0A670YCW1)
  holo-[ACP] + malonyl-CoA = malonyl-[ACP] + CoA [RHEA:41792]
Member: very-long-chain (3R)-3-hydroxyacyl-CoA dehydratase (EC 4.2.1.134). Genes: HACD2 (A0A670YJW2), HACD3 (A0A670ZI54), HACD4 (A0A670ZPR6), HACD1 (A0A670ZUP2)
  a very-long-chain (3R)-3-hydroxyacyl-CoA = a very-long-chain (2E)-enoyl-CoA + H2O [RHEA:45812]
  (3R)-hydroxyhexadecanoyl-CoA = (2E)-hexadecenoyl-CoA + H2O [RHEA:39159]
